# Protein biosynthesis > organelle machinery > plastidial ribosome > large ribosomal subunit proteome > component psRPL9

Organism: Pisum sativum
Source: MapMan bin assignment (PLAZA 5.0)

Genes assigned to this bin (1):
- Psat7g223760

Identifier: 17.7.2.1.7
Parent bin: Protein biosynthesis > organelle machinery > plastidial ribosome > large ribosomal subunit proteome
